# Cysteine and methionine metabolism - Flagellatimonas centrodinii
KEGG pathway fce00270
Organism: Flagellatimonas centrodinii (Prokaryotes > Bacteria > other Gammaproteobacteria > Flagellatimonas)
Derived from the reference map by orthology, which does not show that the pathway is active here.
Class: Metabolism > Amino acid metabolism

Cysteine and methionine are sulfur-containing amino acids. Cysteine is synthesized from serine through different pathways in different organism groups. In bacteria and plants, cysteine is converted from serine (via acetylserine) by transfer of hydrogen sulfide. In animals, methionine-derived homocysteine is used as sulfur source and its condensation product with serine (cystathionine) is converted to cysteine. Cysteine is metabolized to pyruvate in multiple routes. Methionine is an essential amino acid, which animals cannot synthesize. In bacteria and plants, methionine is synthesized from aspartate. S-Adenosylmethionine (SAM), synthesized from methionine and ATP, is a methyl group donor in many important transfer reactions including DNA methylation for regulation of gene expression. SAM may also be used to regenerate methionine in the methionine salvage pathway.

## Methionine salvage pathway (module M00034, partly present)
Step 1: L-Methionine => S-Adenosyl-L-methionine. Orthophosphate + Diphosphate + S-Adenosyl-L-methionine <=> ATP + L-Methionine + H2O (R00177, EC 2.5.1.6). Catalysed by S-adenosylmethionine synthetase: metK (JN531_009050).
Step 2: S-Adenosyl-L-methionine => S-Adenosylmethioninamine. S-Adenosyl-L-methionine + H+ <=> S-Adenosylmethioninamine + CO2 (R00178, EC 4.1.1.50). Catalysed by S-adenosylmethionine decarboxylase: speD (JN531_003620).
Step 3: S-Adenosylmethioninamine => 5'-Methylthioadenosine. S-Adenosylmethioninamine + Putrescine <=> 5'-Methylthioadenosine + Spermidine (R01920, EC 2.5.1.16). Catalysed by spermidine synthase: speE (JN531_008485).
Step 4: 5'-Methylthioadenosine => 5-Methylthio-D-ribose. Reaction R01401. No gene is listed for this step.
Step 5: 5-Methylthio-D-ribose => S-Methyl-5-thio-D-ribose 1-phosphate. ATP + 5-Methylthio-D-ribose <=> ADP + S-Methyl-5-thio-D-ribose 1-phosphate (R04143, EC 2.7.1.100). Catalysed by 5-methylthioribose kinase: JN531_013240.
- Alternative to steps 4-5: 5'-Methylthioadenosine => S-Methyl-5-thio-D-ribose 1-phosphate. 5'-Methylthioadenosine + Orthophosphate <=> Adenine + S-Methyl-5-thio-D-ribose 1-phosphate (R01402, EC 2.4.2.28). Catalysed by purine-nucleoside/S-methyl-5'-thioadenosine phosphorylase / adenosine deaminase: pgeF (JN531_009380).
Step 6: S-Methyl-5-thio-D-ribose 1-phosphate <=> S-Methyl-5-thio-D-ribulose 1-phosphate (R04420, EC 5.3.1.23). Catalysed by methylthioribose-1-phosphate isomerase: mtnA (JN531_015310).
Step 7: S-Methyl-5-thio-D-ribulose 1-phosphate => 2,3-Diketo-5-methylthiopentyl-1-phosphate. S-Methyl-5-thio-D-ribulose 1-phosphate <=> 2,3-Diketo-5-methylthiopentyl-1-phosphate + H2O (R07392, EC 4.2.1.109). Catalysed by methylthioribulose-1-phosphate dehydratase: JN531_008855.
Step 8: 2,3-Diketo-5-methylthiopentyl-1-phosphate => 2-Hydroxy-3-keto-5-methylthiopentenyl-1-phosphate. Reaction R07393. No gene is listed for this step.
Step 9: 2-Hydroxy-3-keto-5-methylthiopentenyl-1-phosphate => 1,2-Dihydroxy-5-(methylthio)pent-1-en-3-one. Reaction R07394. No gene is listed for this step.
- Alternative to steps 8-9: 2,3-Diketo-5-methylthiopentyl-1-phosphate => 1,2-Dihydroxy-5-(methylthio)pent-1-en-3-one. 2,3-Diketo-5-methylthiopentyl-1-phosphate + H2O <=> 1,2-Dihydroxy-5-(methylthio)pent-1-en-3-one + Orthophosphate (R07395, EC 3.1.3.77). Catalysed by enolase-phosphatase E1: mtnC (JN531_008865).
Step 10: 1,2-Dihydroxy-5-(methylthio)pent-1-en-3-one => 4-Methylthio-2-oxobutanoic acid. 1,2-Dihydroxy-5-(methylthio)pent-1-en-3-one + Oxygen <=> 4-Methylthio-2-oxobutanoic acid + Formate (R07364, EC 1.13.11.54). Catalysed by 1,2-dihydroxy-3-keto-5-methylthiopentene dioxygenase: JN531_008860.
Step 11: 4-Methylthio-2-oxobutanoic acid => L-Methionine. Reaction R07396 or R12507. No gene is listed for this step.

## Methionine biosynthesis, aspartate => homoserine => methionine (module M00017, partly present)
Step 1: L-Aspartate => 4-Phospho-L-aspartate. ATP + L-Aspartate <=> ADP + 4-Phospho-L-aspartate (R00480, EC 2.7.2.4). Catalysed by aspartate kinase: JN531_009925.
Step 2: 4-Phospho-L-aspartate => L-Aspartate 4-semialdehyde. L-Aspartate 4-semialdehyde + Orthophosphate + NADP+ <=> 4-Phospho-L-aspartate + NADPH + H+ (R02291, EC 1.2.1.11). Catalysed by aspartate-semialdehyde dehydrogenase: JN531_014895, asd (JN531_014900).
Step 3: L-Aspartate 4-semialdehyde <=> L-Homoserine. L-Homoserine + NAD+ <=> L-Aspartate 4-semialdehyde + NADH + H+ (R01773, EC 1.1.1.3). Catalysed by homoserine dehydrogenase: JN531_013690. Alternatively: L-Homoserine + NADP+ <=> L-Aspartate 4-semialdehyde + NADPH + H+ (R01775, EC 1.1.1.3). Catalysed by homoserine dehydrogenase: JN531_013690.
Step 4: L-Homoserine <=> O-Succinyl-L-homoserine. Succinyl-CoA + L-Homoserine <=> CoA + O-Succinyl-L-homoserine (R01777, EC 2.3.1.46). Catalysed by homoserine O-acetyltransferase/O-succinyltransferase: JN531_010300.
Step 5: O-Succinyl-L-homoserine => L-Cystathionine. Reaction R03260. No gene is listed for this step.
Step 6: From the product of step 3: L-Homoserine => O-Phospho-L-homoserine. Reaction R01771. No gene is listed for this step.
Step 7: O-Phospho-L-homoserine => L-Cystathionine. Reaction R13363. No gene is listed for this step.
Step 8: L-Cystathionine => L-Homocysteine. Reaction R01286. No gene is listed for this step.
Step 9: L-Homocysteine => L-Methionine. 5-Methyltetrahydrofolate + L-Homocysteine <=> Tetrahydrofolate + L-Methionine (R00946, EC 2.1.1.13). Catalysed by 5-methyltetrahydrofolate--homocysteine methyltransferase: metH (JN531_007190).

## Further reactions
- S-Adenosyl-L-homocysteine => L-Homocysteine. S-Adenosyl-L-homocysteine + H2O <=> Adenosine + L-Homocysteine (R00192, EC 3.13.2.1). Catalysed by adenosylhomocysteinase: ahcY (JN531_009045).
- L-Serine <=> O-Acetyl-L-serine. L-Serine + Acetyl-CoA <=> O-Acetyl-L-serine + CoA (R00586, EC 2.3.1.30). Catalysed by serine O-acetyltransferase: cysE (JN531_001000).
- 5'-Methylthioadenosine => 5'-S-Methyl-5'-thioinosine. 5'-Methylthioadenosine + H2O <=> 5'-S-Methyl-5'-thioinosine + Ammonia (R09660, EC 3.5.4.31). Catalysed by 5-methylthioadenosine/S-adenosylhomocysteine deaminase: JN531_015315.
- 5'-S-Methyl-5'-thioinosine => S-Methyl-5-thio-D-ribose 1-phosphate. 5'-S-Methyl-5'-thioinosine + Orthophosphate <=> Hypoxanthine + S-Methyl-5-thio-D-ribose 1-phosphate (R09668, EC 2.4.2.44). Catalysed by 5'-methylthioinosine phosphorylase: JN531_015850.
- 1,2-Dihydroxy-5-(methylthio)pent-1-en-3-one => 3-(Methylthio)propanoate. 1,2-Dihydroxy-5-(methylthio)pent-1-en-3-one + Oxygen <=> 3-(Methylthio)propanoate + Formate + CO (R07363, EC 1.13.11.53). Catalysed by 1,2-dihydroxy-3-keto-5-methylthiopentene dioxygenase: JN531_008860.
- S-Inosyl-L-homocysteine => S-Adenosyl-L-homocysteine. S-Adenosyl-L-homocysteine + H2O <=> S-Inosyl-L-homocysteine + Ammonia (R00193, EC 3.5.4.28). Catalysed by 5-methylthioadenosine/S-adenosylhomocysteine deaminase: JN531_015315.
- L-Homoserine => O-Acetyl-L-homoserine. Acetyl-CoA + L-Homoserine <=> CoA + O-Acetyl-L-homoserine (R01776, EC 2.3.1.31). Catalysed by homoserine O-acetyltransferase/O-succinyltransferase: JN531_010300.
- 2-Oxobutanoate <=> (S)-2-Aminobutanoate. (S)-2-Aminobutanoate + 2-Oxoglutarate <=> 2-Oxobutanoate + L-Glutamate (R10991, EC 2.6.1.42). Catalysed by branched-chain amino acid aminotransferase: JN531_004270, JN531_015800.
- (S)-2-Aminobutanoate => gamma-L-Glutamyl-L-2-aminobutyrate. ATP + L-Glutamate + (S)-2-Aminobutanoate <=> ADP + Orthophosphate + gamma-L-Glutamyl-L-2-aminobutyrate (R10993, EC 6.3.2.2). Catalysed by glutamate---cysteine ligase: gshA (JN531_010380).
- gamma-L-Glutamyl-L-2-aminobutyrate => Ophthalmate. ATP + gamma-L-Glutamyl-L-2-aminobutyrate + Glycine <=> ADP + Orthophosphate + Ophthalmate (R10994, EC 6.3.2.3). Catalysed by glutathione synthase: gshB (JN531_000825).
- O-Succinyl-L-homoserine => L-Homocysteine. O-Succinyl-L-homoserine + Hydrogen sulfide <=> L-Homocysteine + Succinate (R01288, EC 2.5.1.-). Catalysed by O-succinylhomoserine sulfhydrylase: JN531_014835.
- 3-Sulfino-L-alanine => 3-Sulfinylpyruvate. 3-Sulfino-L-alanine + 2-Oxoglutarate <=> 3-Sulfinylpyruvate + L-Glutamate (R02619, EC 2.6.1.1). Catalysed by aspartate aminotransferase: JN531_001770.
- L-Cysteine <=> Mercaptopyruvate. L-Cysteine + 2-Oxoglutarate <=> Mercaptopyruvate + Glutamate (R00896, EC 2.6.1.1). Catalysed by aspartate aminotransferase: JN531_001770.
- L-Cysteate <=> 3-Sulfopyruvate. L-Cysteate + 2-Oxoglutarate <=> 3-Sulfopyruvate + L-Glutamate (R02433, EC 2.6.1.1). Catalysed by aspartate aminotransferase: JN531_001770.
- O-Phospho-L-serine <=> 3-Phosphonooxypyruvate. O-Phospho-L-serine + 2-Oxoglutarate <=> 3-Phosphonooxypyruvate + L-Glutamate (R04173, EC 2.6.1.52). Catalysed by phosphoserine aminotransferase: serC (JN531_015285).
- 3-Phosphonooxypyruvate <=> 3-Phospho-D-glycerate. 3-Phospho-D-glycerate + NAD+ <=> 3-Phosphonooxypyruvate + NADH + H+ (R01513, EC 1.1.1.95). Catalysed by D-3-phosphoglycerate dehydrogenase / 2-oxoglutarate reductase: JN531_015280.
- O-Acetyl-L-serine => S-Sulfo-L-cysteine. O-Acetyl-L-serine + Thiosulfate <=> S-Sulfo-L-cysteine + Acetate (R03132, EC 2.5.1.144). Catalysed by S-sulfo-L-cysteine synthase (O-acetyl-L-serine-dependent): cysM (JN531_015880).
- (2R)-3-Sulfolactate <=> 3-Sulfopyruvate. (2R)-3-Sulfolactate + NAD+ <=> 3-Sulfopyruvate + NADH + H+ (R07136, EC 1.1.1.37). Catalysed by malate dehydrogenase: JN531_006380.
